Protein lipoylation via exogenous pathway in Litomosoides sigmodontis

Class: Protein modification. Proteins placed by automatic annotation (unreviewed entries).

Other members. Genes: NLS_LOCUS4249 (A0A3P6UIA7)
